One subsystem of Path2Models BMID000000141336, a genome-scale metabolic model of Ricinus communis: 4 reactions and 10 genes.
The model assigns no subsystems; reactions are grouped by the KEGG pathway of their KEGG reaction, so a group may be only a fragment of its pathway. Arrows are two-way because the pipeline did not curate directions.

reaction | equation | compartment | EC | gene rule | PMID
1D-myo-inositol-3-phosphate lyase (isomerizing) | beta-D-glucose 6-phosphate(2-) <-> 1D-myo-inositol 3-phosphate(2-) | intracellular | 5.5.1.4 | LOC8273270 [RCOM_0197350] | -
1D-myo-Inositol 3-phosphate phosphohydrolase | H2O + 1D-myo-inositol 3-phosphate(2-) <-> myo-inositol + phosphate | intracellular | 3.1.3.25 | LOC8285763 [RCOM_1144730] or LOC8259824 [RCOM_1289520] | -
ATP:D-glucose 6-phosphotransferase | H(+) + beta-D-glucose 6-phosphate(2-) + ADP <-> ATP + D-glucopyranose | intracellular | 2.7.1.1, 2.7.1.2 | LOC8288728 [RCOM_0189410] or LOC8265150 [RCOM_1049540] or LOC8273773 [RCOM_1488780] or LOC8274337 [RCOM_1578950] or LOC8274653 [RCOM_1597800] | -
alpha-D-Glucose 1-phosphate 1,6-phosphomutase | beta-D-glucose 6-phosphate(2-) <-> alpha-D-glucose 1-phosphate(2-) | intracellular | 5.4.2.2, 5.4.2.5 | LOC8279627 [RCOM_0628900] or LOC8258327 [RCOM_1498100] | -

Genes: LOC8273270, LOC8285763, LOC8259824, LOC8288728, LOC8265150, LOC8273773, LOC8274337, LOC8274653, LOC8279627, LOC8258327

Subsystem: Streptomycin biosynthesis